Phosphatidylethanolamine biosynthesis in Desulfuromonas acetoxidans DSM 684

Class: Phospholipid metabolism. Proteins placed by automatic annotation (unreviewed entries).

Sub-pathway: phosphatidylethanolamine from CDP-diacylglycerol
Step 2 of 2: phosphatidylserine decarboxylase (EC 4.1.1.65). Genes: psd (Dace_1944, Q1K338)
  a 1,2-diacyl-sn-glycero-3-phospho-L-serine + H(+) = a 1,2-diacyl-sn-glycero-3-phosphoethanolamine + CO2 [RHEA:20828]

Not placed at a step:
Other members. Genes: Dace_1350 (Q1JZ06)
